MapMan bin: Cell cycle organisation > mitosis and meiosis > meiotic recombination > meiotic crossover > class I interference-sensitive crossover pathway > MSH4-MSH5 Holliday junction stabilizing heterodimer > component MSH4
Species: Anthoceros agrestis
Database: MapMan bin assignment (PLAZA 5.0)
Identifier: 13.3.5.5.1.2.1
Parent bin: Cell cycle organisation > mitosis and meiosis > meiotic recombination > meiotic crossover > class I interference-sensitive crossover pathway > MSH4-MSH5 Holliday junction stabilizing heterodimer

Genes assigned to this bin (1):
- AagrBONN_evm.TU.Sc2ySwM_344.184
